# External stimuli response > salinity > SOS (Salt Overly Sensitive) signalling pathway

Organism: Oryza sativa ssp. indica
Source: MapMan bin assignment (PLAZA 5.0)

External stimuli response > salinity > SOS (Salt Overly Sensitive) signalling pathway > SOS3-SOS2 signalling (5):
OsR498G0101185600.01 OsR498G0101399300.01 OsR498G0101871100.01 OsR498G0203451400.01 OsR498G0612909400.01

External stimuli response > salinity > SOS (Salt Overly Sensitive) signalling pathway > sodium:proton antiporter (SOS1) (1):
- OsR498G1222190200.01

External stimuli response > salinity > SOS (Salt Overly Sensitive) signalling pathway > pyridoxal kinase (SOS4/SNO1) (1):
OsR498G1222048100.01

External stimuli response > salinity > SOS (Salt Overly Sensitive) signalling pathway > regulatory factor (SOS5) (2):
- OsR498G0102308200.01
- OsR498G0510987100.01

Identifier: 26.6.1
Parent bin: External stimuli response > salinity
Child terms with annotated genes: External stimuli response > salinity > SOS (Salt Overly Sensitive) signalling pathway > SOS3-SOS2 signalling (5); External stimuli response > salinity > SOS (Salt Overly Sensitive) signalling pathway > sodium:proton antiporter (SOS1) (1); External stimuli response > salinity > SOS (Salt Overly Sensitive) signalling pathway > pyridoxal kinase (SOS4/SNO1) (1); External stimuli response > salinity > SOS (Salt Overly Sensitive) signalling pathway > regulatory factor (SOS5) (2)
